Phenylalanine, tyrosine and tryptophan biosynthesis in Puccinia graminis f. sp. tritici (strain CRL 75-36-700-3 / race SCCL)
Subsystem of Path2Models BMID000000142840, a genome-scale metabolic model of Puccinia graminis f. sp. tritici (strain CRL 75-36-700-3 / race SCCL). It holds 27 reactions and 15 genes.
The model assigns no subsystems; reactions are grouped by the KEGG pathway of their KEGG reaction, so a group may be only a fragment of its pathway. Arrows are two-way because the pipeline did not curate directions.

reaction | equation | compartment | EC | gene rule | PMID
MNXR5139_i: L-serine hydro-lyase [adding 1-C-(indol-3-yl)glycerol 3-phosphate; L-tryptophan and glyceraldehyde-3-phosphate-forming] | H2O + D-glyceraldehyde 3-phosphate + L-tryptophan zwitterion <=> L-serine + (1S,2R)-1-C-(indol-3-yl)glycerol 3-phosphate(2-) | intracellular | 4.2.1.20 | PGTG_10836 | -
MNXR3091_i: 1-(2-Carboxyphenylamino)-1-deoxy-D-ribulose-5-phosphate carboxy-lyase(cyclizing) | H(+) + 1-(2-carboxylatophenylamino)-1-deoxy-D-ribulose 5-phosphate(3-) <=> CO(2) + H2O + (1S,2R)-1-C-(indol-3-yl)glycerol 3-phosphate(2-) | intracellular | 4.1.1.48 | PGTG_17687 | -
MNXR4404_i: prephenate hydro-lyase (decarboxylating; phenylpyruvate-forming) | H(+) + prephenate <=> CO(2) + H2O + keto-phenylpyruvate | intracellular | 1.3.1.12, 4.2.1.51, 4.2.1.91 | PGTG_18456 | -
MNXR8552_i: L-arogenate hydro-lyase (decarboxylating; L-phenylalanine-forming) | H(+) + L-arogenate(1-) <=> CO(2) + H2O + L-phenylalanine | intracellular | 4.2.1.51, 4.2.1.91 | PGTG_18456 | -
MNXR4403_i: Prephenate:NADP+ oxidoreductase(decarboxylating) | CO(2) + 3-(4-hydroxyphenyl)pyruvate + NADPH <=> NADP(+) + prephenate | intracellular | 1.3.1.13, 1.3.1.43 | PGTG_02942 | -
MNXR55917_i: Shikimate:NADP+ 3-oxidoreductase | H(+) + NADPH + 3-Dehydroshikimate <=> NADP(+) + shikimate | intracellular | 1.1.1.25, 1.1.1.282 | PGTG_13928 | -
MNXR4842_i: ATP:shikimate 3-phosphotransferase | H(+) + 3-phosphoshikimate + ADP <=> ATP + shikimate | intracellular | 2.7.1.71 | PGTG_13928 | -
MNXR59365_i: Shikimate:pyrroloquinoline-quinone 3-oxidoreductase | 3-Dehydroshikimate + pyrroloquinoline quinol(3-) <=> pyrroloquinoline quinone + shikimate | intracellular | 1.1.5.8, 1.1.99.25 | PGTG_13928 | -
MNXR56274_i: shikimate:NAD+ 3-oxidoreductase | H(+) + NADH(2-) + 3-Dehydroshikimate <=> shikimate + NAD(+) | intracellular | 1.1.1.-, 1.1.1.25, 1.1.1.282 | PGTG_13928 | -
MNXR7121_i: L-phenylalanine:NAD+ oxidoreductase (deaminating) | H2O + NAD(+) + L-phenylalanine <=> H(+) + NADH(2-) + NH4(+) + keto-phenylpyruvate | intracellular | 1.4.1.20, 1.4.1.9 | PGTG_04370 or PGTG_10702 or PGTG_13064 | -
MNXR4402_i: Prephenate:NAD+ oxidoreductase(decarboxylating) | prephenate + NAD(+) <=> NADH(2-) + CO(2) + 3-(4-hydroxyphenyl)pyruvate | intracellular | 1.3.1.12, 1.3.1.43, 1.3.1.52 | PGTG_02942 | -
MNXR32524_i: L-tyrosine:2-oxoglutarate aminotransferase | 2-oxoglutarate + L-tyrosine zwitterion <=> 3-(4-hydroxyphenyl)pyruvate + L-glutamate | intracellular | 2.6.1.1, 2.6.1.5, 2.6.1.57, 2.6.1.9 | PGTG_10702 or PGTG_13064 or PGTG_04370 | -
MNXR14134_i: L-Tyrosine:oxygen oxidoreductase (deaminating) | H(+) + H2O + dioxygen + L-tyrosine zwitterion <=> H(+) + NH4(+) + 3-(4-hydroxyphenyl)pyruvate + hydrogen peroxide | intracellular | 1.4.3.2 | PGTG_04370 or PGTG_10702 or PGTG_13064 | -
MNXR18726_i: L-tyrosine:pyruvate aminotransferase | pyruvate + L-tyrosine zwitterion <=> 3-(4-hydroxyphenyl)pyruvate + L-alanine zwitterion | intracellular | 2.6.1.58 | PGTG_04370 or PGTG_10702 or PGTG_13064 | -
MNXR8072_i: L-phenylalanine:pyruvate aminotransferase | pyruvate + L-phenylalanine <=> keto-phenylpyruvate + L-alanine zwitterion | intracellular | 2.6.1.58 | PGTG_04370 or PGTG_10702 or PGTG_13064 | -
MNXR32168_i: L-Phenylalanine:2-oxoglutarate aminotransferase | 2-oxoglutarate + L-phenylalanine <=> keto-phenylpyruvate + L-glutamate | intracellular | 2.6.1.1, 2.6.1.24, 2.6.1.42, 2.6.1.5, 2.6.1.57, 2.6.1.58, 2.6.1.60, 2.6.1.7, 2.6.1.9 | PGTG_04370 or PGTG_10702 or PGTG_13064 | -
MNXR32743_i: Chorismate pyruvate-lyase (amino-accepting) | H(+) + anthranilate + pyruvate + L-glutamate <=> chorismate(2-) + L-glutamine zwitterion | intracellular | 4.1.3.27 | PGTG_13156 or PGTG_17687 | -
MNXR1160_i: 5-O-(1-Carboxyvinyl)-3-phosphoshikimate phosphate-lyase (chorismate-forming) | chorismate(2-) + phosphate <=> 5-O-(1-carboxylatovinyl)-3-phosphonatoshikimate | intracellular | 4.2.3.5 | PGTG_08891 | -
MNXR4464_i: Phosphoenolpyruvate:3-phosphoshikimate 5-O-(1-carboxyvinyl)-transferase | 3-phosphoshikimate + phosphoenolpyruvate <=> 5-O-(1-carboxylatovinyl)-3-phosphonatoshikimate + phosphate | intracellular | 2.5.1.19 | PGTG_13928 | -
MNXR729_i: chorismate pyruvate-lyase (amino-accepting; anthranilate-forming) | H(+) + anthranilate + H2O + pyruvate <=> NH4(+) + chorismate(2-) | intracellular | 4.1.3.27 | PGTG_13156 or PGTG_17687 | -
MNXR1159_i: Chorismate pyruvatemutase | chorismate(2-) <=> prephenate | intracellular | 5.4.99.5 | PGTG_07564 | -
MNXR10200_i: L-Phenylalanine:oxygen oxidoreductase (deaminating) | H2O + dioxygen + L-phenylalanine <=> NH4(+) + keto-phenylpyruvate + hydrogen peroxide | intracellular | 1.4.3.2 | PGTG_04370 or PGTG_10702 or PGTG_13064 | -
MNXR1486_i: Phosphoenolpyruvate:D-erythrose-4-phosphate C-(1-carboxyvinyl)transferase (phosphate hydrolysing, 2-carboxy-2-oxoethyl-forming) | H2O + D-erythrose 4-phosphate(2-) + phosphoenolpyruvate <=> 7-phospho-2-dehydro-3-deoxy-D-arabino-heptonate + phosphate | intracellular | 2.5.1.54, 4.1.2.15 | PGTG_00138 or PGTG_01339 or PGTG_14881 | -
MNXR1594_i: 2-Dehydro-3-deoxy-D-arabino-heptonate 7-phosphate phosphate-lyase (cyclyzing) | (-)-3-dehydroquinate + phosphate <=> 7-phospho-2-dehydro-3-deoxy-D-arabino-heptonate | intracellular | 4.2.3.4, 4.6.1.3 | PGTG_13928 | -
MNXR55047_i: N-(5-Phospho-D-ribosyl)anthranilate:pyrophosphate phosphoribosyl-transferase | anthranilate + 5-phosphoribosyl diphosphate <=> diphosphate(3-) + N-(5-phosphonato-beta-D-ribosyl)anthranilate | intracellular | 2.4.2.18 | PGTG_00251 | -
MNXR4422_i: N-(5-Phospho-beta-D-ribosyl)anthranilate ketol-isomerase | N-(5-phosphonato-beta-D-ribosyl)anthranilate <=> 1-(2-carboxylatophenylamino)-1-deoxy-D-ribulose 5-phosphate(3-) | intracellular | 5.3.1.24 | PGTG_17687 | -
MNXR55233_i: 3-Dehydroquinate hydro-lyase | H2O + 3-Dehydroshikimate <=> (-)-3-dehydroquinate | intracellular | 4.2.1.10 | PGTG_13928 | -

Genes: PGTG_10836, PGTG_10702, PGTG_13064, PGTG_04370, PGTG_00138, PGTG_01339, PGTG_14881, PGTG_08891, PGTG_17687, PGTG_00251, PGTG_13156, PGTG_07564, PGTG_18456, PGTG_02942, PGTG_13928